Pathway: Folate biosynthesis - Plasmodium vinckei vinckei
KEGG pathway pvv00790
Organism: Plasmodium vinckei vinckei (Eukaryotes > Protists > Alveolates > Apicomplexans)
The steps and any description are KEGG's general ones. This genome's genes are matched to them by orthology.
Class: Metabolism > Metabolism of cofactors and vitamins

Tetrahydrofolate biosynthesis, mediated by PTPS, GTP => THF (module M00841, complete in this genome)
Step 1: GTP => Formamidopyrimidine nucleoside triphosphate. GTP + H2O <=> Formamidopyrimidine nucleoside triphosphate (R00428, EC 3.5.4.16). Catalysed by GTP cyclohydrolase IA: PVVCY_1404100.
Step 2: Formamidopyrimidine nucleoside triphosphate => 2,5-Diaminopyrimidine nucleoside triphosphate. Formamidopyrimidine nucleoside triphosphate + H2O <=> 2,5-Diaminopyrimidine nucleoside triphosphate + Formate (R05046, EC 3.5.4.16). Catalysed by GTP cyclohydrolase IA: PVVCY_1404100.
Step 3: 2,5-Diaminopyrimidine nucleoside triphosphate <=> 2,5-Diamino-6-(5'-triphosphoryl-3',4'-trihydroxy-2'-oxopentyl)-amino-4-oxopyrimidine (R05048, EC 3.5.4.16). Catalysed by GTP cyclohydrolase IA: PVVCY_1404100.
Step 4: 2,5-Diamino-6-(5'-triphosphoryl-3',4'-trihydroxy-2'-oxopentyl)-amino-4-oxopyrimidine => 7,8-Dihydroneopterin 3'-triphosphate. 7,8-Dihydroneopterin 3'-triphosphate + H2O <=> 2,5-Diamino-6-(5'-triphosphoryl-3',4'-trihydroxy-2'-oxopentyl)-amino-4-oxopyrimidine (R04639, EC 3.5.4.16). Catalysed by GTP cyclohydrolase IA: PVVCY_1404100.
Step 5: 7,8-Dihydroneopterin 3'-triphosphate => 6-(Hydroxymethyl)-7,8-dihydropterin. 7,8-Dihydroneopterin 3'-triphosphate <=> 6-(Hydroxymethyl)-7,8-dihydropterin + Glycolaldehyde triphosphate (R11719, EC 4.1.2.60). Catalysed by dihydroneopterin triphosphate aldolase (PTPS-III) / 6-pyruvoyltetrahydropterin synthase: PVVCY_1102790.
Step 6: 6-(Hydroxymethyl)-7,8-dihydropterin => 6-Hydroxymethyl-7,8-dihydropterin diphosphate. ATP + 6-(Hydroxymethyl)-7,8-dihydropterin <=> AMP + 6-Hydroxymethyl-7,8-dihydropterin diphosphate (R03503, EC 2.7.6.3). Catalysed by 2-amino-4-hydroxy-6-hydroxymethyldihydropteridine diphosphokinase / dihydropteroate synthase: PVVCY_1402860.
Step 7: 6-Hydroxymethyl-7,8-dihydropterin diphosphate => Dihydropteroate. 6-Hydroxymethyl-7,8-dihydropterin diphosphate + 4-Aminobenzoate <=> Diphosphate + Dihydropteroate (R03067, EC 2.5.1.15). Catalysed by 2-amino-4-hydroxy-6-hydroxymethyldihydropteridine diphosphokinase / dihydropteroate synthase: PVVCY_1402860.
* Alternative to steps 6-7: 6-(Hydroxymethyl)-7,8-dihydropterin => Dihydropteroate. 6-(Hydroxymethyl)-7,8-dihydropterin + 4-Aminobenzoate <=> Dihydropteroate + H2O (R03066, EC 2.5.1.15). Catalysed by 2-amino-4-hydroxy-6-hydroxymethyldihydropteridine diphosphokinase / dihydropteroate synthase: PVVCY_1402860.
Step 8: Dihydropteroate => Dihydrofolate. ATP + Dihydropteroate + L-Glutamate <=> ADP + Orthophosphate + Dihydrofolate (R02237, EC 6.3.2.12, 6.3.2.17). Catalysed by dihydrofolate synthase / folylpolyglutamate synthase: PVVCY_1304260.
Step 9: Dihydrofolate <=> Tetrahydrofolate. Tetrahydrofolate + NAD+ <=> Dihydrofolate + NADH + H+ (R00936, EC 1.5.1.3). Catalysed by dihydrofolate reductase / thymidylate synthase: PVVCY_0701900. Alternatively: Tetrahydrofolate + NADP+ <=> Dihydrofolate + NADPH + H+ (R00939, EC 1.5.1.3). Catalysed by dihydrofolate reductase / thymidylate synthase: PVVCY_0701900.

Further reactions
* 7,8-Dihydroneopterin 3'-triphosphate => 7,8-Dihydroneopterin. 7,8-Dihydroneopterin 3'-triphosphate + 3 H2O <=> 7,8-Dihydroneopterin + 3 Orthophosphate (R04620, EC 3.1.3.1). Catalysed by alkaline phosphatase D: PVVCY_1001520.
* 7,8-Dihydroneopterin 3'-triphosphate => 6-Pyruvoyltetrahydropterin. 7,8-Dihydroneopterin 3'-triphosphate <=> 6-Pyruvoyltetrahydropterin + Triphosphate (R04286, EC 4.2.3.12). Catalysed by dihydroneopterin triphosphate aldolase (PTPS-III) / 6-pyruvoyltetrahydropterin synthase: PVVCY_1102790.
* Dihydrofolate <=> Folate. Dihydrofolate + NAD+ <=> Folate + NADH + H+ (R02235, EC 1.5.1.3). Catalysed by dihydrofolate reductase / thymidylate synthase: PVVCY_0701900.
* Folate => Tetrahydrofolate. Tetrahydrofolate + 2 NAD+ <=> Folate + 2 NADH + 2 H+ (R00937, EC 1.5.1.3). Catalysed by dihydrofolate reductase / thymidylate synthase: PVVCY_0701900.
* Tetrahydrofolate <=> THF-L-glutamate. ATP + Tetrahydrofolate + L-Glutamate <=> ADP + Orthophosphate + THF-L-glutamate (R00942, EC 6.3.2.17). Catalysed by dihydrofolate synthase / folylpolyglutamate synthase: PVVCY_1304260.
* Folate => Tetrahydrofolate. Tetrahydrofolate + 2 NADP+ <=> Folate + 2 NADPH + 2 H+ (R00940, EC 1.5.1.3). Catalysed by dihydrofolate reductase / thymidylate synthase: PVVCY_0701900.
* Dihydrofolate <=> Folate. Dihydrofolate + NADP+ <=> Folate + NADPH + H+ (R02236, EC 1.5.1.3). Catalysed by dihydrofolate reductase / thymidylate synthase: PVVCY_0701900.
* Chorismate => 4-Amino-4-deoxychorismate. Chorismate + L-Glutamine <=> 4-Amino-4-deoxychorismate + L-Glutamate (R01716, EC 2.6.1.85). Catalysed by para-aminobenzoate synthetase: PVVCY_0802080.
* THF-polyglutamate <=> THF-polyglutamate. ATP + THF-polyglutamate(n) + L-Glutamate <=> ADP + Orthophosphate + THF-polyglutamate(n+1) (R04241, EC 6.3.2.17). Catalysed by dihydrofolate synthase / folylpolyglutamate synthase: PVVCY_1304260.

Modules complete in this genome
* Tetrahydrofolate biosynthesis, mediated by PTPS, GTP => THF (M00841)
